Organism: Fragaria vesca
Source: MapMan bin assignment (PLAZA 5.0)

Genes assigned to this bin (1):
- FvH4_1g01250

MapMan bin: Vesicle trafficking > post-Golgi trafficking > target membrane fusion > membrane fusion complexes > R-type SNARE longin components > YKT6-group component
Identifier: 22.3.5.1.5.2
Parent bin: Vesicle trafficking > post-Golgi trafficking > target membrane fusion > membrane fusion complexes > R-type SNARE longin components
